Organism: Luteipulveratus mongoliensis MN07-A0370, genome GCF_001190945.1 (Actinomycetota); 12 of 12 orthologous groups of one pathway present.

- ArgA, N-acetylglutamate synthase (COG1246; EC 2.3.1.1): VV02_RS03715 (WP_052596503.1, 165 aa), VV02_RS22745 (WP_052595352.1, 182 aa), VV02_RS26025 (WP_245633066.1, 322 aa)
- ArgJ, Glutamate N-acetyltransferase (ornithine transacetylase) (COG1364; EC 2.3.1.1;EC 2.3.1.35): VV02_RS13615 (WP_052592248.1, 383 aa)
- ArgB, N-acetylglutamate kinase (COG0548; EC 2.7.2.8): VV02_RS13620 (WP_052592251.1, 303 aa)
- ArgC, N-acetyl-gamma-glutamylphosphate reductase (COG0002; EC 1.2.1.38): VV02_RS13610 (WP_052592246.1, 349 aa)
- ArgD, Acetylornithine aminotransferase (COG0160; EC 2.6.1.11): VV02_RS11190 (WP_052591629.1, 416 aa), VV02_RS18385 (WP_052593854.1, 448 aa), VV02_RS19810 (WP_052594343.1, 443 aa), VV02_RS20485 (WP_052594574.1, 444 aa), VV02_RS24100 (WP_052597511.1, 435 aa)
- ArgD, Acetylornithine aminotransferase (COG4992; EC 2.6.1.11;EC 2.6.1.17): VV02_RS13625 (WP_052592252.1, 401 aa)
- ArgE, Acetylornithine deacetylase (COG0624; EC 3.5.1.16): VV02_RS04810 (WP_052596557.1, 392 aa), VV02_RS11210 (WP_052591632.1, 411 aa), VV02_RS16010 (WP_052593050.1, 446 aa), VV02_RS16960 (WP_052593355.1, 453 aa), VV02_RS20295 (WP_157063486.1, 355 aa), VV02_RS23340 (WP_245633176.1, 446 aa)
- CarA, Carbamoylphosphate synthase small subunit (COG0505; EC 6.3.5.5): VV02_RS13920 (WP_052592345.1, 383 aa)
- CarB, Carbamoylphosphate synthase large subunit (COG0458; EC 6.3.5.5): VV02_RS02105 (WP_052589506.1, 405 aa), VV02_RS13925 (WP_052592348.1, 1108 aa)
- ArgF, Ornithine carbamoyltransferase (COG0078; EC 2.1.3.3): VV02_RS13630 (WP_052592254.1, 312 aa)
- ArgG, Argininosuccinate synthase (COG0137; EC 6.3.4.5): VV02_RS13745 (WP_052592290.1, 472 aa)
- ArgH, Argininosuccinate lyase (COG0165; EC 4.3.2.1): VV02_RS13640 (WP_052592258.1, 489 aa)

Pathway or system: Arginine biosynthesis.
